Organism: Petunia axillaris
Source: MapMan bin assignment (PLAZA 5.0)

Subunit alpha (2):
Peaxi162Scf00944g00143 Peaxi162Scf00298g00106

Subunit beta (2):
Peaxi162Scf00166g00530 Peaxi162Scf00314g00228

MapMan bin: Protein modification > targeting peptide maturation > mitochondrion > MPP mitochondrial signal peptidase heterodimer
Identifier: 18.11.2.2
Parent bin: Protein modification > targeting peptide maturation > mitochondrion
Child terms with annotated genes: Protein modification > targeting peptide maturation > mitochondrion > MPP mitochondrial signal peptidase heterodimer > subunit alpha (2); Protein modification > targeting peptide maturation > mitochondrion > MPP mitochondrial signal peptidase heterodimer > subunit beta (2)
